UMP biosynthesis via salvage pathway in Dictyobacter aurantiacus

Class: Pyrimidine metabolism. Proteins placed by automatic annotation (unreviewed entries).

Sub-pathway: UMP from uracil
Step 1 of 1: uracil phosphoribosyltransferase (EC 2.4.2.9). Genes: upp (KDAU_14870, A0A401ZBS0)
  UMP + diphosphate = 5-phospho-alpha-D-ribose 1-diphosphate + uracil [RHEA:13017]
